LPS lipid A biosynthesis in Metabacillus harenarius

Class: Bacterial outer membrane biogenesis. Proteins placed by automatic annotation (unreviewed entries).

Member: UDP-N-acetylglucosamine diphosphorylase (EC 2.7.7.23); glucosamine-1-phosphate N-acetyltransferase (EC 2.3.1.157). Genes: glmU (A9C19_19660, A0A1L3MWL0)
  N-acetyl-alpha-D-glucosamine 1-phosphate + UTP + H(+) = UDP-N-acetyl-alpha-D-glucosamine + diphosphate [RHEA:13509]
  alpha-D-glucosamine 1-phosphate + acetyl-CoA = N-acetyl-alpha-D-glucosamine 1-phosphate + CoA + H(+) [RHEA:13725]
